Pathway: Flagellar assembly - Pseudomonas azerbaijanorientalis
KEGG pathway paze02040
Organism: Pseudomonas azerbaijanorientalis (Prokaryotes > Bacteria > other Gammaproteobacteria > Pseudomonas)
Genes are placed on KEGG's reference pathway by orthology. The organism may not use every step.
Class: Cellular Processes > Cell motility

[Genes]
- fliE (KSS91_20970): flagellar hook-basal body complex protein FliE [K02408]
- fliF (KSS91_20965): flagellar M-ring protein FliF [K02409]
- fliG (KSS91_20960): flagellar motor switch protein FliG [K02410]
- fliH (KSS91_20955): flagellar assembly protein FliH [K02411]
- fliI (KSS91_20950): flagellar protein export ATPase FliI [K02412; EC 7.4.2.8]
- fliJ (KSS91_20945): flagella biosynthesis chaperone FliJ [K02413]
- KSS91_20925: flagellar hook-length control protein FliK [K02414]
- fliL (KSS91_20920): flagellar basal body-associated protein FliL [K02415]
- fliL (KSS91_27760): flagellar basal body-associated protein FliL [K02415]
- fliM (KSS91_20915): flagellar motor switch protein FliM [K02416]
- fliN (KSS91_20910): flagellar motor switch protein FliN [K02417]
- fliO (KSS91_20905): flagellar biosynthetic protein FliO [K02418]
- fliP (KSS91_20900): flagellar type III secretion system pore protein FliP [K02419]
- fliQ (KSS91_20895): flagellar biosynthesis protein FliQ [K02420]
- fliR (KSS91_20890): flagellar type III secretion system protein FliR [K02421]
- flhA (KSS91_20880): flagellar biosynthesis protein FlhA [K02400]
- flhB (KSS91_20885): flagellar biosynthesis protein FlhB [K02401]
- flgA (KSS91_22280): flagellar basal body P-ring formation protein FlgA [K02386]
- flgB (KSS91_22265): flagellar basal body rod protein FlgB [K02387]
- flgC (KSS91_22260): flagellar basal body rod protein FlgC [K02388]
- flgD (KSS91_22255): flagellar hook assembly protein FlgD [K02389]
- flgE (KSS91_22250): flagellar hook protein FlgE [K02390]
- KSS91_21130: flagellar basal body rod protein FlgF [K02391]
- flgG (KSS91_21125): flagellar basal-body rod protein FlgG [K02392]
- flgH (KSS91_21120): flagellar basal body L-ring protein FlgH [K02393]
- KSS91_21115: flagellar basal body P-ring protein FlgI [K02394]
- flgJ (KSS91_21110): flagellar assembly peptidoglycan hydrolase FlgJ [K02395]
- flgK (KSS91_21105): flagellar hook-associated protein FlgK [K02396]
- KSS91_21100: flagellar hook-associated protein 3 [K02397]
- KSS91_23520: OmpA family protein [K21218]
- KSS91_21010: flagellin FliC [K02406]
- fliD (KSS91_21000): flagellar filament capping protein FliD [K02407]
- fliS (KSS91_20995): flagellar export chaperone FliS [K02422]
- KSS91_20990: flagellar protein FliT [K02423]
- motA (KSS91_03060): flagellar motor stator protein MotA [K02556]
- KSS91_20840: flagellar motor protein [K02556]
- motB (KSS91_03065): flagellar motor protein MotB [K02557]
- motD (KSS91_20835): flagellar motor protein MotD [K02557]
- flgM (KSS91_22285): flagellar biosynthesis anti-sigma factor FlgM [K02398]
- KSS91_22290: flagellar protein FlgN [K02399]
- tcyJ (KSS91_01720): cystine ABC transporter substrate-binding protein [K02424]
- KSS91_27485: transporter substrate-binding domain-containing protein [K02424]
- rpoD (KSS91_26320): RNA polymerase sigma factor RpoD [K03086]
- KSS91_20985: sigma-54 dependent transcriptional regulator [K10941]
- KSS91_04730: RNA polymerase factor sigma-54 [K03092]
- KSS91_20975: sigma-54 dependent transcriptional regulator [K10943]
- KSS91_20865: RNA polymerase sigma factor FliA [K02405]
